A KEGG organism pathway
Organism: Cellulomonas gilvus (Prokaryotes > Bacteria > Actinomycetota > Cellulomonas)
Genes are placed on KEGG's reference pathway by orthology. The organism may not use every step.
Only part of this genome's gene assignments is listed here.

Reaction sequence 1:
1. D-Fructose 6-phosphate <=> D-Mannose 6-phosphate. D-Mannose 6-phosphate <=> D-Fructose 6-phosphate (R00772, EC 5.3.1.8). Catalysed by mannose-6-phosphate isomerase: Celgi_1066.
2. D-Mannose 6-phosphate <=> D-Mannose 1-phosphate (R01818, EC 5.4.2.8). Catalysed by phosphomannomutase: Celgi_1121, Celgi_2510.
3. D-Mannose 1-phosphate => GDP-mannose. GTP + D-Mannose 1-phosphate <=> Diphosphate + GDP-mannose (R00885, EC 2.7.7.13). Catalysed by mannose-1-phosphate guanylyltransferase: Celgi_2521.

Further reactions:
* D-Fructose => D-Fructose 6-phosphate. ATP + D-Fructose <=> ADP + D-Fructose 6-phosphate (R00760, EC 2.7.1.4). Catalysed by fructokinase: Celgi_0686.
* D-Fructose 6-phosphate => D-Fructose 1,6-bisphosphate. ATP + D-Fructose 6-phosphate <=> ADP + D-Fructose 1,6-bisphosphate (R00756, EC 2.7.1.11). Catalysed by ATP-dependent phosphofructokinase / diphosphate-dependent phosphofructokinase: Celgi_1623, Celgi_2417.
* D-Fructose 6-phosphate <=> D-Fructose 1,6-bisphosphate. Diphosphate + D-Fructose 6-phosphate <=> Orthophosphate + D-Fructose 1,6-bisphosphate (R00764, EC 2.7.1.90). Catalysed by diphosphate-dependent phosphofructokinase: Celgi_1435; ATP-dependent phosphofructokinase / diphosphate-dependent phosphofructokinase: Celgi_1623, Celgi_2417.
* D-Fructose 1,6-bisphosphate <=> D-Glyceraldehyde 3-phosphate. D-Fructose 1,6-bisphosphate <=> Glycerone phosphate + D-Glyceraldehyde 3-phosphate (R01068, EC 4.1.2.13). Catalysed by fructose-bisphosphate aldolase, class II: Celgi_2759.
* D-Glyceraldehyde 3-phosphate <=> Glycerone phosphate (R01015, EC 5.3.1.1). Catalysed by triosephosphate isomerase (TIM): Celgi_1643.
* D-Fructose 1-phosphate <=> Glycerone phosphate + D-Glyceraldehyde (R02568, EC 4.1.2.13). Catalysed by fructose-bisphosphate aldolase, class II: Celgi_2759.
* D-Fructose 1-phosphate => D-Fructose 1,6-bisphosphate. ATP + D-Fructose 1-phosphate <=> ADP + D-Fructose 1,6-bisphosphate (R13203, EC 2.7.1.56). Catalysed by 1-phosphofructokinase: Celgi_0894.
* D-Fructose => D-Fructose 1-phosphate. Protein N(pi)-phospho-L-histidine + D-Fructose <=> Protein histidine + D-Fructose 1-phosphate (R03232, EC 2.7.1.202). Catalysed by fructose PTS system EIIA component: Celgi_0895; fructose PTS system EIIBC or EIIC component: Celgi_0896.
* 1,4-beta-D-Mannan => D-Mannose. 1,4-beta-D-Mannan + (n-1) H2O <=> n D-Mannose (R01332, EC 3.2.1.78). Catalysed by mannan endo-1,4-beta-mannosidase: Celgi_0311, Celgi_2637.
* Fructan => D-Fructose. Fructan(n+1) + H2O <=> D-Fructose + Fructan(n) (R00879, EC 3.2.1.80). Catalysed by fructan beta-fructosidase: Celgi_2272.
* alpha-D-Glucose <=> D-Fructose (R00878, EC 5.3.1.5). Catalysed by xylose isomerase: Celgi_0378.
* D-Allose 6-phosphate <=> D-Allulose 6-phosphate (R09030, EC 5.3.1.6). Catalysed by ribose 5-phosphate isomerase B: Celgi_2192.
* L-Fucose => L-Fucono-1,5-lactone. L-Fucose + NAD+ <=> L-Fucono-1,5-lactone + NADH + H+ (R08926, EC 1.1.1.122). Catalysed by D-threo-aldose 1-dehydrogenase: Celgi_3125.

This pathway is Fructose and mannose metabolism - Cellulomonas gilvus.
KEGG pathway cga00051
Class: Metabolism > Carbohydrate metabolism

Modules complete in this genome:
* GDP-Man biosynthesis, Fru-6P => GDP-Man (M01000)
